EMBL GEMs Acetobacter nitrogenifigens DSM 23921 LMG 23498: Exchange and demand reactions
Organism: Acetobacter nitrogenifigens DSM 23921 LMG 23498
189 reactions.

Boundary reactions, extracellular space, both ways: D-Glucose; H2O; 2',3'-Cyclic AMP; 2',3'-Cyclic CMP; 2',3'-Cyclic GMP; 2',3'-Cyclic UMP; H+; 2-Phosphoglycolate; D-Glycerate 2-phosphate; 3,4-Dihydroxybenzoate; L-Leucine; 3'-AMP; 3'-cmp; 3'-GMP; 3 Hydroxyphenylacetic acid; L-alanine-D-glutamate-meso-2,6-diaminoheptanedioate; 3-Phospho-D-glycerate; 3'-UMP; 4-Hydroxybenzoate; 4-Hydroxy-L-threonine; Chloride; L-alanine-D-glutamate-meso-2,6-diaminoheptanedioate-D-alanine; 5-Methylthio-D-ribose; Dextrin; L-Arabinose; 4-Aminobutanoate; Acetoacetate; Acetaldehyde; Acetate; Cis-Aconitate; Phosphate; Adenosine; Inosine; Ammonium; Aminoimidazole-riboside; 2-Oxoglutarate; L-Malate; L-Cysteine; D-Alanine; L-Glutamine; L-Arginine; Allantoin; Cys-Gly; N-Acetyl-D-glucosamine(anhydrous)N-Acetylmuramic acid; D Arabinose; Fe3+; L-Lysine; Ornithine; L-Aspartate; L-Phenylalanine; Potassium; L-Proline; Beta-Alanine; Cellobiose; Methanol; Butanesulfonate; Butanesulfonate; Butyrate (n-C4:0); Benzoate; Calcium; Choline sulfate; Citrate; Magnesium; Mn2+; Co2+; Zinc; Succinate; Formate; Oxalate; CO2; Cytosine; Cu2+; Cu+; Cyanate; O2; L-Glutamate; Cytidine; Diacetyl; Deoxyadenosine; Deoxycytidine; Dodecanoate (n-C12:0); 2-Dehydro-3-deoxy-D-gluconate; Dihydroxyacetone; Deoxyuridine; 1-deoxy-D-xylulose; Phosphoethanolamine KDO(2)-lipid (A); D-Galacturonate; Hexadecanoate (n-C16:0); Hexadecenoate (n-C16:1); Octadecanoate (n-C18:0); Octadecenoate (n-C18:1); Tetradecanoate (n-C14:0); Ethanesulfonate; Ethanesulfonate; Ethanol; H2; Fe2+; Enterochelin; Fe-enterobactin; Formamide; L-Fucose; Fumarate; Sn-Glycero-3-phosphoethanolamine; D-Galactose; D-Galactarate; Reduced glutathione; D-Gluconate; D-Glucarate; D-Glucuronate; Glycerol 3-phosphate; Glycerol; 4-Amino-4-deoxy-L-arabinose modified core oligosaccharide lipid A (G. metallireducens, variant 2); Guanosine; Guanine; L-gulonate; Hydrogen sulfide; 3-hydroxycinnamic acid; Hexanesulfonate; 4-Hydroxyphenylacetate; Hypoxanthine; Taurine; Isobutyrate; Isocitrate; L-Isoleucine; Myo-Inositol; Isethionic acid; Isethionate; KDO(2)-lipid IV(A); L-Lactate; D-Malate; Maltoheptaose; Two linked disacharide pentapeptide murein units (uncrosslinked, middle of chain); Two disacharide linked murein units, pentapeptide crosslinked tetrapeptide (A2pm->D-ala) (middle of chain); Three disacharide linked murein units (pentapeptide crosslinked tetrapeptide (A2pm->D-ala) tetrapeptide corsslinked tetrapeptide (A2pm->D-ala)) (middle of chain); Two disacharide linked murein units, tetrapeptide corsslinked tetrapeptide (A2pm->D-ala) (middle of chain); Three disacharide linked murein units (tetrapeptide crosslinked tetrapeptide (A2pm->D-ala) & tetrapeptide corsslinked tetrapeptide (A2pm->D-ala)) (middle of chain); Two linked disacharide pentapeptide and tetrapeptide murein units (uncrosslinked, middle of chain); Two linked disacharide tetrapeptide murein units (uncrosslinked, middle of chain); Two linked disacharide tetrapeptide and tripeptide murein units (uncrosslinked, middle of chain); Two linked disacharide pentapeptide and tripeptide murein units (uncrosslinked, middle of chain); Melibiose; Molybdate; Undecaprenyl diphosphate; Methanesulfonate; Nitrite; Nitrate; Nitric oxide; Uridine; Oxaloacetate; Undecaprenyl diphosphate galactose-rhamnose-mannose-abequose-acetyl.

Boundary reactions, extracellular space, both ways: Orotate; Phenylacetic acid; Phthiocerol dimycocerosate A (Mtb); Propionate (n-C3:0); L-Prolinylglycine; Pyruvate; Quinate; Sulfate; L-Valine; Raffinose; Ribitol; Spermidine; Urea; D-Sorbitol; Shikimate; Sulfite; Sulfur; Sucrose; Sulfoacetate; Sulfoacetate; D-tartrate; L-tartrate; Tetrathionate; Thymidine; Thymine; Toluene; Trehalose; Thiosulfate; Tetradecenoate (n-C14:1); Undecaprenyl phosphate; Uracil; Xanthosine; D-Xylose.

Boundary reactions, cytosol, leaves the system: 4-Hydroxy-benzyl alcohol; 5'-deoxyribose; Bis-molybdopterin guanine dinucleotide; Heme O; Lipoate (protein bound); Siroheme.